# beta-Lactam resistance - Shewanella chilikensis
KEGG pathway schk01501
Organism: Shewanella chilikensis (Prokaryotes > Bacteria > other Gammaproteobacteria > Shewanella)
Genes are placed on KEGG's reference pathway by orthology. The organism may not use every step.
Class: Human Diseases > Drug resistance: antimicrobial

Interactions and regulation (reference wiring, genes placed by orthology)
GII14_14025 [ompF] activates beta-Lactam antibiotics.
beta-Lactam antibiotics inhibits GII14_01310 [mrcA], mrdA, GII14_01875 [ftsI] and the complex of GII14_05845 [acrB] group (GII14_05845 [acrB], GII14_06890 [acrB], GII14_09295 [acrB], GII14_11205 [acrB], GII14_11950 [acrB], GII14_21680 [acrB]) + GII14_05840 [acrA] group (GII14_05840 [acrA], GII14_06895 [acrA], GII14_09300 [acrA], GII14_11200 [acrA], GII14_11955 [acrA], GII14_21685 [acrA]) + tolC/GII14_19245 [tolC]/GII14_05850 [oprM].
beta-Lactam antibiotics indirectly activates GII14_16385 [ampG].
GII14_16385 [ampG] indirectly activates nagZ.
blaOXA inhibits beta-Lactam antibiotics.

Genes
GII14_14025: porin [K09476]
GII14_16385: MFS transporter [K08218]
nagZ (GII14_08205): beta-N-acetylhexosaminidase [K01207; EC 3.2.1.52]
GII14_05840: efflux RND transporter periplasmic adaptor subunit [K03585]
GII14_06895: efflux RND transporter periplasmic adaptor subunit [K03585]
GII14_09300: efflux RND transporter periplasmic adaptor subunit [K03585]
GII14_11200: efflux RND transporter periplasmic adaptor subunit [K03585]
GII14_11955: efflux RND transporter periplasmic adaptor subunit [K03585]
GII14_21685: efflux RND transporter periplasmic adaptor subunit [K03585]
GII14_05845: AcrB/AcrD/AcrF family protein [K18138]
GII14_06890: multidrug efflux RND transporter permease subunit [K18138]
GII14_09295: AcrB/AcrD/AcrF family protein [K18138]
GII14_11205: MMPL family transporter [K18138]
GII14_11950: multidrug efflux RND transporter permease subunit [K18138]
GII14_21680: efflux RND transporter permease subunit [K18138]
GII14_05850: efflux transporter outer membrane subunit [K18139]
tolC (GII14_03360): outer membrane channel protein TolC [K12340]
GII14_19245: TolC family protein [K12340]
GII14_01310: PBP1A family penicillin-binding protein [K05366; EC 2.4.99.28, 3.4.16.4]
mrdA (GII14_16750): penicillin-binding protein 2 [K05515; EC 3.4.16.4]
GII14_01875: peptidoglycan glycosyltransferase FtsI [K03587; EC 3.4.16.4]
blaOXA (GII14_18305): OXA-55 family carbapenem-hydrolyzing class D beta-lactamase [K17838; EC 3.5.2.6]
